Lipid IV(A) biosynthesis in Falsiruegeria litorea R37

Class: Glycolipid biosynthesis. Proteins placed by automatic annotation (unreviewed entries).

Sub-pathway: lipid IV(A) from (3R)-3-hydroxytetradecanoyl-[acyl-carrier-protein] and UDP-N-acetyl-alpha-D-glucosamine
Step 1 of 6: acyl-[acyl-carrier-protein]--UDP-N-acetylglucosamine O-acyltransferase (EC 2.3.1.129). Genes: lpxA (TRL7639_01841, A0A1Y5SGX6)
  a (3R)-hydroxyacyl-[ACP] + UDP-N-acetyl-alpha-D-glucosamine = a UDP-3-O-[(3R)-3-hydroxyacyl]-N-acetyl-alpha-D-glucosamine + holo-[ACP] [RHEA:67812]
Step 2 of 6: UDP-3-O-acyl-N-acetylglucosamine deacetylase (EC 3.5.1.108). Genes: lpxC (TRL7639_01460, A0A1Y5S611)
  a UDP-3-O-[(3R)-3-hydroxyacyl]-N-acetyl-alpha-D-glucosamine + H2O = a UDP-3-O-[(3R)-3-hydroxyacyl]-alpha-D-glucosamine + acetate [RHEA:67816]
Step 6 of 6: tetraacyldisaccharide 4'-kinase (EC 2.7.1.130). Genes: lpxK (TRL7639_03417, A0A1Y5TGP2)
  a lipid A disaccharide + ATP = a lipid IVA + ADP + H(+) [RHEA:67840]
